L-leucine biosynthesis in Flavobacterium sangjuense

Class: Amino-acid biosynthesis. Proteins placed by automatic annotation (unreviewed entries).

Sub-pathway: L-leucine from 3-methyl-2-oxobutanoate
Step 2 of 4: 3-isopropylmalate dehydratase (EC 4.2.1.33). Genes: leuC1 (GS03_00144, A0A4P7PPT4), leuD1 (GS03_00143, A0A4P7PQG0)
  (2R,3S)-3-isopropylmalate = (2S)-2-isopropylmalate [RHEA:32287]
Step 3 of 4: 3-isopropylmalate dehydrogenase (EC 1.1.1.85). Genes: leuB (GS03_00142, A0A4P7PQM0)
  (2R,3S)-3-isopropylmalate + NAD(+) = 4-methyl-2-oxopentanoate + CO2 + NADH [RHEA:32271]
Step 4 of 4: branched-chain-amino-acid transaminase (EC 2.6.1.42). Genes: ilvK_2 (GS03_01705, A0A4P7PV20)
  L-isoleucine + 2-oxoglutarate = (S)-3-methyl-2-oxopentanoate + L-glutamate [RHEA:24801]
  L-valine + 2-oxoglutarate = 3-methyl-2-oxobutanoate + L-glutamate [RHEA:24813]
  L-leucine + 2-oxoglutarate = 4-methyl-2-oxopentanoate + L-glutamate [RHEA:18321]
Step 4 of 4: branched-chain-amino-acid transaminase (EC 2.6.1.42). Genes: ilvE (GS03_02671, A0A4P7PVV1), ilvK_1 (GS03_00111, A0A4V1CBN8)
  L-valine + 2-oxoglutarate = 3-methyl-2-oxobutanoate + L-glutamate [RHEA:24813]
  L-isoleucine + 2-oxoglutarate = (S)-3-methyl-2-oxopentanoate + L-glutamate [RHEA:24801]
  L-leucine + 2-oxoglutarate = 4-methyl-2-oxopentanoate + L-glutamate [RHEA:18321]
